L-lysine degradation via saccharopine pathway in Palleronia sediminis

Class: Amino-acid degradation. Proteins placed by automatic annotation (unreviewed entries).

Sub-pathway: glutaryl-CoA from L-lysine
Step 6 of 6: dihydrolipoyllysine-residue succinyltransferase (EC 2.3.1.61). Genes: odhB (E2L08_04395, A0A4R6AHF9)
  N(6)-[(R)-dihydrolipoyl]-L-lysyl-[protein] + succinyl-CoA = N(6)-[(R)-S(8)-succinyldihydrolipoyl]-L-lysyl-[protein] + CoA [RHEA:15213]
